Pathway: Methane metabolism - Enterobacter intestinihominis
KEGG pathway eit00680
Organism: Enterobacter intestinihominis (Prokaryotes > Bacteria > Enterobacteria > Enterobacter)
Derived from the reference map by orthology, which does not show that the pathway is active here.
Only part of this genome's gene assignments is listed here.
Class: Metabolism > Energy metabolism

Methane is metabolized principally by methanotrophs and methanogens in the global carbon cycle. Methanotrophs consume methane as the only source of carbon, while methanogens produce methane as a metabolic byproduct. Methylotrophs, which are microorganisms that can obtain energy for growth by oxidizing one-carbon compounds, such as methanol and methane, are situated between methanotrophs and methanogens. Methanogens can obtain energy for growth by converting a limited number of substrates to methane under anaerobic conditions. Three types of methanogenic pathways are known: CO2 to methane, methanol to methane, and acetate to methane. Methanogens use 2-mercaptoethanesulfonate (CoM; coenzyme M) as the terminal methyl carrier in methanogenesis and have four enzymes for CoM biosynthesis. Coenzyme B-Coenzyme M heterodisulfide reductase (Hdr), requiring for the final reaction steps of methanogenic pathway, is divided into two types: cytoplasmic HdrABC in most methanogens and membrane-bound HdrED in Methanosarcina species. In methanotrophs and methyltrophs methane is oxidized to form formaldehyde, which is at the diverging point for further oxidation to CO2 for energy source and assimilation for biosynthesis. There are three pathways that convert formaldehyde to C2 or C3 compounds: serine pathway, ribulose monophosphate pathway, and xylulose monophosphate pathway. The first two pathways are found in prokaryotes and the third is found in yeast. As a special case of methylotrophs, various amines can be used as carbon sources in trimethylamine metabolism.

Serine biosynthesis, glycerate-3P => serine (module M00020, partly present):
(1) 3-Phospho-D-glycerate => 3-Phosphonooxypyruvate. Reaction R01513.
(2) 3-Phosphonooxypyruvate => O-Phospho-L-serine. O-Phospho-L-serine + 2-Oxoglutarate <=> 3-Phosphonooxypyruvate + L-Glutamate (R04173, EC 2.6.1.52). Catalysed by phosphoserine aminotransferase: serC (ACN6BD_07450).
(3) O-Phospho-L-serine => L-Serine. O-Phospho-L-serine + H2O <=> L-Serine + Orthophosphate (R00582, EC 3.1.3.3). Catalysed by phosphoserine phosphatase: serB (ACN6BD_03195).

Further reactions:
Phosphoenolpyruvate => Oxaloacetate. Orthophosphate + Oxaloacetate <=> H2O + Phosphoenolpyruvate + CO2 (R00345, EC 4.1.1.31). Catalysed by phosphoenolpyruvate carboxylase: ppc (ACN6BD_21965).
Acetate <=> Acetyl phosphate. ATP + Acetate <=> ADP + Acetyl phosphate (R00315, EC 2.7.2.1). Catalysed by acetate kinase: ackA (ACN6BD_15155).
Acetyl phosphate <=> Acetyl-CoA. Acetyl-CoA + Orthophosphate <=> CoA + Acetyl phosphate (R00230, EC 2.3.1.8). Catalysed by phosphate acetyltransferase: pta (ACN6BD_15160).
Acetate <=> Acetyl-CoA. ATP + Acetate + CoA <=> AMP + Diphosphate + Acetyl-CoA (R00235, EC 6.2.1.1). Catalysed by acetyl-CoA synthetase: acs (ACN6BD_01645).
D-Fructose 1,6-bisphosphate => D-Fructose 6-phosphate. D-Fructose 1,6-bisphosphate + H2O <=> D-Fructose 6-phosphate + Orthophosphate (R00762, EC 3.1.3.11). Catalysed by fructose-1,6-bisphosphatase II: glpX (ACN6BD_18335), glpX (ACN6BD_22065).
D-Fructose 6-phosphate => D-Fructose 1,6-bisphosphate. ATP + D-Fructose 6-phosphate <=> ADP + D-Fructose 1,6-bisphosphate (R00756, EC 2.7.1.11). Catalysed by 6-phosphofructokinase 1: pfkA (ACN6BD_22105).
2-Phospho-D-glycerate <=> 3-Phospho-D-glycerate (R01518, EC 5.4.2.11). Catalysed by 2,3-bisphosphoglycerate-dependent phosphoglycerate mutase: gpmA (ACN6BD_06520); 2,3-bisphosphoglycerate-dependent phosphoglycerate mutase: gpmB (ACN6BD_03240).
CO2 => Formate. CO2 + Hydrogen <=> Formate (R12754, EC 1.17.98.5). Catalysed by formate dehydrogenase (hydrogenase) / hydrogen-dependent carbon dioxide reductase: fdhF (ACN6BD_01665), fdhF (ACN6BD_09005).
